Molybdopterin biosynthesis in Alloactinosynnema L-07

Genome GCF_900070365.1 (Actinomycetota); 11 of 12 orthologous groups present.

- ModA, ABC-type molybdate transport system, periplasmic component (COG0725): BN1701_RS11010 (WP_054048009.1, 256 aa), BN1701_RS29670 (WP_067520934.1, 562 aa)
- ModB, ABC-type molybdate transport system, permease component (COG4149): BN1701_RS11015 (WP_054048011.1, 268 aa)
- MoaA, GTP 3',8-cyclase MoaA (COG2896; EC 4.1.99.22): BN1701_RS29280 (WP_054054155.1, 351 aa)
- MoaC, Molybdenum cofactor biosynthesis enzyme MoaC (COG0315; EC 4.6.1.17): BN1701_RS29250 (WP_197672149.1, 160 aa)
- MoaE, Molybdopterin synthase catalytic subunit MoaE (COG0314; EC 2.8.1.12): BN1701_RS29255 (WP_054054147.1, 303 aa)
- MoaD, Molybdopterin synthase sulfur carrier subunit MoaD (COG1977; EC 2.8.1.12): BN1701_RS18240 (WP_054050440.1, 94 aa), BN1701_RS29275 (WP_054054153.1, 85 aa), BN1701_RS33505 (WP_054055441.1, 92 aa)
- MobA, Molybdopterin-guanine dinucleotide biosynthesis protein A (COG0746; EC 2.7.7.77): BN1701_RS05795 (WP_054046199.1, 181 aa)
- MobB, Molybdopterin-guanine dinucleotide biosynthesis adapter protein (COG1763): BN1701_RS32110 (WP_054055057.1, 361 aa)
- ThiF, Molybdopterin biosynthesis adenylyltransferase (COG0476; EC 2.7.7.80): BN1701_RS31540 (WP_054054877.1, 392 aa)
- MoeA, Molybdopterin Mo-transferase (COG0303; EC 2.10.1.1): BN1701_RS29125 (WP_255364662.1, 398 aa), BN1701_RS29970 (WP_054054384.1, 407 aa)
- MoaB, Molybdopterin adenylyltransferase MoaB/MogA (COG0521; EC 2.7.7.75): BN1701_RS29255 (WP_054054147.1, 303 aa), BN1701_RS29940 (WP_054054370.1, 166 aa)
Not found in this genome: ModC (COG4148)
